Organism: Lotus japonicus
Source: MapMan bin assignment (MapMan store resource 543)

Genes assigned to this bin (3):
- lotjagi1g1v0741800
- lotjagi1g1v0765300
- lotjagi5g1v0251200

MapMan bin: Nutrient uptake > phosphorus assimilation > phosphate homeostasis > E3 ubiquitin ligase (NLA)
Identifier: 25.3.3.2
Parent bin: Nutrient uptake > phosphorus assimilation > phosphate homeostasis
